A KEGG organism pathway
Organism: Lacunisphaera limnophila (Prokaryotes > Bacteria > Verrucomicrobiota > Lacunisphaera)
Projected from a reference pathway through KEGG orthologs, so not all of it need apply to this organism.

Reaction sequence 1:
1) UDP-glucose => UDP-glucuronate. UDP-glucose + H2O + 2 NAD+ <=> UDP-glucuronate + 2 NADH + 2 H+ (R00286, EC 1.1.1.22). Catalysed by UDPglucose 6-dehydrogenase: tuaD (Verru16b_02477).
2) UDP-glucuronate <=> UDP-D-galacturonate (R01385, EC 5.1.3.6). Catalysed by UDP-glucuronate 4-epimerase: strE_3 (Verru16b_02992).

Further reactions:
beta-D-Glucuronoside => D-Glucuronate. H2O + beta-D-Glucuronoside <=> D-Glucuronate + Alcohol (R01478, EC 3.2.1.31). Catalysed by beta-glucuronidase: uidA (Verru16b_00120).
L-Gulonate <=> L-Gulono-1,4-lactone. L-Gulono-1,4-lactone + H2O <=> L-Gulonate (R02933, EC 3.1.1.17). Catalysed by gluconolactonase: gnl (Verru16b_01578).
L-Ribulose 5-phosphate <=> D-Xylulose 5-phosphate (R05850, EC 5.1.3.4). Catalysed by L-ribulose-5-phosphate 4-epimerase: araD (Verru16b_01254).
D-Glucuronolactone <=> D-Glucarate. D-Glucuronolactone + NAD+ + 2 H2O <=> D-Glucarate + NADH + H+ (R02957, EC 1.2.1.3). Catalysed by aldehyde dehydrogenase (NAD+): aldA (Verru16b_00949).
2,5-Dioxopentanoate <=> 2-Oxoglutarate. 2,5-Dioxopentanoate + NADP+ + H2O <=> 2-Oxoglutarate + NADPH + H+ (R00264, EC 1.2.1.26, 1.2.1.3). Catalysed by aldehyde dehydrogenase (NAD+): aldA; 2,5-dioxopentanoate dehydrogenase: aldH (Verru16b_02510).
5-Dehydro-4-deoxy-D-glucarate <=> 2-Hydroxy-3-oxopropanoate + Pyruvate. 5-Dehydro-4-deoxy-D-glucarate <=> Pyruvate + 2-Hydroxy-3-oxopropanoate (R02754, EC 4.1.2.20). Catalysed by 2-dehydro-3-deoxyglucarate aldolase: bphF (Verru16b_02989).
2-Hydroxy-3-oxopropanoate + Pyruvate <=> 2-Dehydro-3-deoxy-D-glucarate (R03277, EC 4.1.2.20). Catalysed by 2-dehydro-3-deoxyglucarate aldolase: bphF.
2-Dehydro-3-deoxy-D-xylonate <=> 2,5-Dioxopentanoate. 2-Dehydro-3-deoxy-D-xylonate <=> 2,5-Dioxopentanoate + H2O (R09186, EC 4.2.1.141). Catalysed by 2-dehydro-3-deoxy-D-arabinonate dehydratase: Verru16b_01749.

This pathway is Ascorbate and aldarate metabolism - Lacunisphaera limnophila.
KEGG pathway obg00053
Class: Metabolism > Carbohydrate metabolism

Modules complete in this genome:
UDP-GlcA/GalA biosynthesis, UDP-Glc => UDP-GlcA => UDP-GalA (M00999)
